Organism: Flavobacterium limnosediminis JC2902. Proteins placed by automatic annotation (unreviewed entries).

Member: 3-deoxy-8-phosphooctulonate synthase (EC 2.5.1.55). Genes: FLJC2902T_12590 (V6SPR9)
  D-arabinose 5-phosphate + phosphoenolpyruvate + H2O = 3-deoxy-alpha-D-manno-2-octulosonate-8-phosphate + phosphate [RHEA:14053]

Pathway: lipopolysaccharide biosynthesis (bacterial outer membrane biogenesis) in Flavobacterium limnosediminis JC2902.
